One subsystem of EMBL GEMs Thermophagus xiamenensis HS1, a genome-scale metabolic model of Thermophagus xiamenensis HS1: 4 reactions.
The model file names no subsystems; reactions are grouped by the subsystem or pathway that their identifiers have in BiGG, VMH, KEGG or MetaCyc, so a group may be only a fragment of its pathway.

1. FAO11
   ATP + 8 Coenzyme A + 6 Flavin adenine dinucleotide oxidized + 7 H2O + Hexadecenoate (n-C16:1) + 7 Nicotinamide adenine dinucleotide -> 8 Acetyl-CoA + AMP + 6 Flavin adenine dinucleotide reduced + 7 H+ + 7 Nicotinamide adenine dinucleotide - reduced + Diphosphate  (cytosol)

2. PLIPA1E160, EC 3.1.1.32
   H2O + Phosphatidylethanolamine (dihexadecanoyl, n-C16:0) -> 2-Acyl-sn-glycero-3-phosphoethanolamine (n-C16:0) + H+ + Hexadecanoate (n-C16:0)  (cytosol)

3. PLIPA1E180, EC 3.1.1.32
   H2O + Phosphatidylethanolamine (dioctadecanoyl, n-C18:0) -> 2-Acyl-sn-glycero-3-phosphoethanolamine (n-C18:0) + H+ + Octadecanoate (n-C18:0)  (cytosol)

4. Fatty acid oxidation (octadecanoate)
   ATP + 9 Coenzyme A + 8 Flavin adenine dinucleotide oxidized + 8 H2O + 8 Nicotinamide adenine dinucleotide + Octadecanoate (n-C18:0) -> 9 Acetyl-CoA + AMP + 8 Flavin adenine dinucleotide reduced + 8 H+ + 8 Nicotinamide adenine dinucleotide - reduced + Diphosphate  (cytosol)

Subsystem: Fatty Acid Metabolism